Coenzyme A biosynthesis in Flavihumibacter petaseus NBRC 106054

Class: Cofactor biosynthesis. Proteins placed by automatic annotation (unreviewed entries).

Sub-pathway: CoA from (R)-pantothenate
Step 1 of 5: pantothenate kinase (EC 2.7.1.33). Genes: coaX (FPE01S_01_10840, A0A0E9MXC7)
  (R)-pantothenate + ATP = (R)-4'-phosphopantothenate + ADP + H(+) [RHEA:16373]
Step 3 of 5: phosphopantothenoylcysteine decarboxylase (EC 4.1.1.36); phosphopantothenate--cysteine ligase (CTP) (EC 6.3.2.5). Genes: coaBC (FPE01S_08_00130, A0A0E9N7B6)
  N-[(R)-4-phosphopantothenoyl]-L-cysteine + H(+) = (R)-4'-phosphopantetheine + CO2 [RHEA:16793]
  (R)-4'-phosphopantothenate + L-cysteine + CTP = N-[(R)-4-phosphopantothenoyl]-L-cysteine + CMP + diphosphate + H(+) [RHEA:19397]
Step 4 of 5: pantetheine-phosphate adenylyltransferase (EC 2.7.7.3). Genes: coaD (FPE01S_03_03940, A0A0E9N3U6)
  (R)-4'-phosphopantetheine + ATP + H(+) = 3'-dephospho-CoA + diphosphate [RHEA:19801]
Step 5 of 5: dephospho-CoA kinase (EC 2.7.1.24). Genes: coaE (FPE01S_03_03490, A0A0E9N3P7)
  3'-dephospho-CoA + ATP = ADP + CoA + H(+) [RHEA:18245]
